DNA damage response > photoreactivation > 6-4-type photolyase (UVR3)
Brassica rapa, MapMan bin assignment (PLAZA 5.0)

Identifier: 14.9.1
Parent bin: DNA damage response > photoreactivation

Genes assigned to this bin (1):
- BraA01t03896Z
